Organism: Micromonas commoda
Source: MapMan bin assignment (PLAZA 5.0)

Genes assigned to this bin (1):
- MCO02G029

MapMan bin: Cell cycle organisation > mitosis and meiosis > chromosome segregation > centromere assembly and maintenance > centromere maintenance factor (GIP)
Identifier: 13.3.2.2.2
Parent bin: Cell cycle organisation > mitosis and meiosis > chromosome segregation > centromere assembly and maintenance
